# Protein modification > glycosylation > N-linked glycosylation > complex N-glycan maturation > alpha-1,4-fucosyltransferase

Organism: Amborella trichopoda
Source: MapMan bin assignment (PLAZA 5.0)

Genes assigned to this bin (1):
- ATR0584G227

Identifier: 18.1.1.6.10
Parent bin: Protein modification > glycosylation > N-linked glycosylation > complex N-glycan maturation
